# Protein biosynthesis > ribosome biogenesis > rRNA biosynthesis > post-transcriptional rRNA modification > methylation > C/D small nucleolar ribonucleoprotein (snoRNP) rRNA methylation complex > methyltransferase component Nop1/fibrillarin

Organism: Musa acuminata
Source: MapMan bin assignment (PLAZA 5.0)

Genes assigned to this bin (1):
- Ma07_g04590

Identifier: 17.1.1.2.1.5.1
Parent bin: Protein biosynthesis > ribosome biogenesis > rRNA biosynthesis > post-transcriptional rRNA modification > methylation > C/D small nucleolar ribonucleoprotein (snoRNP) rRNA methylation complex
